Glycolysis in Bacteroides helcogenes P 36-108

Class: Carbohydrate degradation. Proteins placed by automatic annotation (unreviewed entries).

Sub-pathway: D-glyceraldehyde 3-phosphate and glycerone phosphate from D-glucose
Step 2 of 4: glucose-6-phosphate isomerase (EC 5.3.1.9). Genes: pgi (Bache_3340, E6ST58)
  alpha-D-glucose 6-phosphate = beta-D-fructose 6-phosphate [RHEA:11816]
Step 3 of 4: diphosphate--fructose-6-phosphate 1-phosphotransferase (EC 2.7.1.90). Genes: pfp (Bache_2890, E6SNU2)
  beta-D-fructose 6-phosphate + diphosphate = beta-D-fructose 1,6-bisphosphate + phosphate + H(+) [RHEA:13613]
Step 3 of 4: 6-phosphofructokinase (EC 2.7.1.11). Genes: pfkA (Bache_3312, E6ST31), pfkA (Bache_0556, E6SWI3)
  beta-D-fructose 6-phosphate + ATP = beta-D-fructose 1,6-bisphosphate + ADP + H(+) [RHEA:16109]

Sub-pathway: D-glyceraldehyde 3-phosphate from glycerone phosphate
Step 1 of 1: triose-phosphate isomerase (EC 5.3.1.1). Genes: tpiA (Bache_0080, E6SRV1)
  D-glyceraldehyde 3-phosphate = dihydroxyacetone phosphate [RHEA:18585]

Sub-pathway: pyruvate from D-glyceraldehyde 3-phosphate
Step 2 of 5: phosphoglycerate kinase (EC 2.7.2.3). Genes: pgk (Bache_3055, E6SQD7)
  (2R)-3-phosphoglycerate + ATP = (2R)-3-phospho-glyceroyl phosphate + ADP [RHEA:14801]
Step 3 of 5: phosphoglycerate mutase (2,3-diphosphoglycerate-dependent) (EC 5.4.2.11); phosphoglycerate mutase (2,3-diphosphoglycerate-independent) (EC 5.4.2.12). Genes: gpmA (Bache_2023, E6SQR2), gpmI (Bache_0494, E6SVZ4)
  (2R)-2-phosphoglycerate = (2R)-3-phosphoglycerate [RHEA:15901]
Step 4 of 5: phosphopyruvate hydratase (EC 4.2.1.11). Genes: eno (Bache_1669, E6SN00), eno (Bache_1840, E6SP48)
  (2R)-2-phosphoglycerate = phosphoenolpyruvate + H2O [RHEA:10164]
Step 5 of 5: pyruvate kinase (EC 2.7.1.40). Genes: Bache_0878 (E6SPZ0)
  pyruvate + ATP = phosphoenolpyruvate + ADP + H(+) [RHEA:18157]
